# Cell wall organisation > cell wall proteins > hydroxyproline-rich glycoprotein activities > arabinogalactan-protein activities

Organism: Utricularia gibba
Source: MapMan bin assignment (PLAZA 5.0)

Cell wall organisation > cell wall proteins > hydroxyproline-rich glycoprotein activities > arabinogalactan-protein activities > classical arabinogalactan protein (8):
unitig_0.g1294, unitig_22.g5250, unitig_26.g10162, unitig_27.g25059, unitig_578.g16188, unitig_699.g19195, unitig_736.g22415, unitig_8.g3719

Cell wall organisation > cell wall proteins > hydroxyproline-rich glycoprotein activities > arabinogalactan-protein activities > lysine-rich arabinogalactan protein (1):
unitig_736.g22535

Cell wall organisation > cell wall proteins > hydroxyproline-rich glycoprotein activities > arabinogalactan-protein activities > Fasciclin-type arabinogalactan protein (FLA) (19):
unitig_0.g1294 unitig_0.g2015 unitig_0.g450 unitig_0.g757 unitig_22.g5982 unitig_52.g17034 unitig_52.g17319 unitig_578.g16352 unitig_578.g16353 unitig_61.g26406 unitig_62.g23268 unitig_736.g22965 unitig_746.g26669 unitig_747.g21901 unitig_8.g4736 unitig_85.g27322 unitig_85.g27323 unitig_899.g15321 unitig_90.g27565

Cell wall organisation > cell wall proteins > hydroxyproline-rich glycoprotein activities > arabinogalactan-protein activities > Xylogen-type arabinogalactan protein (XYP/XYLP) (10):
- unitig_62.g23873
- unitig_0.g1212
- unitig_8.g3724
- unitig_46.g18001
- unitig_699.g19749
- unitig_22.g5266
- unitig_578.g16207
- unitig_0.g309
- unitig_52.g16870
- unitig_0.g366

Cell wall organisation > cell wall proteins > hydroxyproline-rich glycoprotein activities > arabinogalactan-protein activities > arabinogalactan protein glycosylation (2):
unitig_8.g2883, unitig_0.g1767

Identifier: 21.4.1.1
Parent bin: Cell wall organisation > cell wall proteins > hydroxyproline-rich glycoprotein activities
Child terms with annotated genes: Cell wall organisation > cell wall proteins > hydroxyproline-rich glycoprotein activities > arabinogalactan-protein activities > classical arabinogalactan protein (8); Cell wall organisation > cell wall proteins > hydroxyproline-rich glycoprotein activities > arabinogalactan-protein activities > lysine-rich arabinogalactan protein (1); Cell wall organisation > cell wall proteins > hydroxyproline-rich glycoprotein activities > arabinogalactan-protein activities > Fasciclin-type arabinogalactan protein (FLA) (19); Cell wall organisation > cell wall proteins > hydroxyproline-rich glycoprotein activities > arabinogalactan-protein activities > Xylogen-type arabinogalactan protein (XYP/XYLP) (10); Cell wall organisation > cell wall proteins > hydroxyproline-rich glycoprotein activities > arabinogalactan-protein activities > arabinogalactan protein glycosylation (2)
